Murein Biosynthesis in Pseudonocardia asaccharolytica DSM 44247 NBRC 16224
Subsystem of EMBL GEMs Pseudonocardia asaccharolytica DSM 44247 NBRC 16224, a genome-scale metabolic model of Pseudonocardia asaccharolytica DSM 44247 NBRC 16224. It holds 7 reactions and 4 genes.
The model file names no subsystems; reactions are grouped by the subsystem or pathway that their identifiers have in BiGG, VMH, KEGG or MetaCyc, so a group may be only a fragment of its pathway.

- 2 Undecaprenyl-diphospho-N-acetylmuramoyl-(N-acetylglucosamine)-L-ala-D-glu-meso-2,6-diaminopimeloyl-D-ala-D-ala [cytosol] -> 2 H+ [cytosol] + 2 Undecaprenyl diphosphate [cytosol] + Two linked disacharide pentapeptide murein units (uncrosslinked, middle of chain) [periplasm]. Murein polymerizing transglycosylase, encoded by WP_028928723.1 or WP_084795749.1.
- Two linked disacharide pentapeptide murein units (uncrosslinked, middle of chain) -> D-Alanine + Two disacharide linked murein units, pentapeptide crosslinked tetrapeptide (A2pm->D-ala) (middle of chain) in the periplasm. Murein crosslinking transpeptidase 1A:(A2pm->D-ala) (periplasm), encoded by WP_028928723.1 or WP_084795661.1.
- H2O + Two disacharide linked murein units, pentapeptide crosslinked tetrapeptide (A2pm->D-ala) (middle of chain) -> D-Alanine + Two disacharide linked murein units, tetrapeptide corsslinked tetrapeptide (A2pm->D-ala) (middle of chain) in the periplasm. Murein D,D-carboxypeptidase (murein5px4p) (periplasm) (EC 3.4.16.4), encoded by WP_051232213.1.
- H2O + Two linked disacharide pentapeptide murein units (uncrosslinked, middle of chain) -> D-Alanine + Two linked disacharide pentapeptide and tetrapeptide murein units (uncrosslinked, middle of chain) in the periplasm. Murein D,D-carboxypeptidase (murein5p5p) (periplasm) (EC 3.4.16.4), encoded by WP_051232213.1.
- H2O + Two linked disacharide pentapeptide and tetrapeptide murein units (uncrosslinked, middle of chain) -> D-Alanine + Two linked disacharide tetrapeptide murein units (uncrosslinked, middle of chain) in the periplasm. Murein D,D-carboxypeptidase (murein5p4p) (periplasm) (EC 3.4.16.4), encoded by WP_051232213.1.
- H2O + Two linked disacharide tetrapeptide murein units (uncrosslinked, middle of chain) -> D-Alanine + Two linked disacharide tetrapeptide and tripeptide murein units (uncrosslinked, middle of chain) in the periplasm. Murein L,D-carboxypeptidase (murein4p4p) (periplasm) (EC 3.4.17.13), no gene assigned.
- H2O + Two linked disacharide tetrapeptide and tripeptide murein units (uncrosslinked, middle of chain) -> D-Alanine + Two linked disacharide tripeptide murein units (uncrosslinked, middle of chain) in the periplasm. Murein L,D-carboxypeptidase (murein4p3p) (periplasm) (EC 3.4.17.13), no gene assigned.

Genes: WP_028928723.1, WP_084795661.1, WP_051232213.1, WP_084795749.1